Organism: Pontimicrobium aquaticum. Proteins placed by automatic annotation (unreviewed entries).

Sub-pathway: 7,8-dihydroneopterin triphosphate from GTP
Step 1 of 1: GTP cyclohydrolase I (EC 3.5.4.16). Genes: folE (E5167_04710, A0A4U0EYW9), folE (E5167_08185, A0A4V5LQL4)
  GTP + H2O = 7,8-dihydroneopterin 3'-triphosphate + formate + H(+) [RHEA:17473]

Pathway: 7,8-dihydroneopterin triphosphate biosynthesis (cofactor biosynthesis) in Pontimicrobium aquaticum.
